Organism: Mus musculus (translated from human by orthology)

Regulation collected from pathway and interaction resources:
- Sp1 induces transcription of [this gene product] [ExTRI, RegNetwork, TRED, TRRUST, DoRothEA confidence A; PMID 11170750, 12752447, 16709865]
- E2f4 (Transcription factor E2F4) regulates transcription of [this gene product] [HTRIdb; PMID 17531812]
- Pou2f1 induces transcription of [this gene product] [ExTRI, NTNU.Curated, RegNetwork, TRED, DoRothEA confidence D; PMID 12752447]
- Transcription factors without a cited paper, each regulates transcription of [this gene product]: Cebpa [PAZAR, RegNetwork, TRED, DoRothEA confidence A]

Target: Fgl2
Identifier: P12804
Protein name: Fibroleukin